S-adenosylmethioninamine biosynthesis in Brassica rapa

Class: Amine and polyamine biosynthesis. Proteins placed by automatic annotation (unreviewed entries).

Sub-pathway: S-adenosylmethioninamine from S-adenosyl-L-methionine
Step 1 of 1: adenosylmethionine decarboxylase (EC 4.1.1.50). Genes: Bra001046 (M4CA17), Bra002194 (M4CDB3), Bra006334 (M4CQ45), Bra006485 (M4CQJ6), Bra008662 (M4CWR5), Bra021271 (M4DXM5), Bra021458 (M4DY62), Bra023699 (M4E4J6), Bra039176 (M4FDK5), BRAPAZ1V2_A03P09130.2 (A0A3P5ZW55), BRAPAZ1V2_A03P32960.2 (A0A3P6A121), BRAPAZ1V2_A02P08490.2 (A0A3P6AKG6), BRAPAZ1V2_A10P21570.2 (A0A3P6CKA9), BRAPAZ1V2_A10P24090.2 (A0A3P6D0G3), BRAPAZ1V2_A01P50480.2 (A0A3P6E496), BRAPAZ1V2_A05P50760.2 (A0A8D9DJL5)
  S-adenosyl-L-methionine + H(+) = S-adenosyl 3-(methylsulfanyl)propylamine + CO2 [RHEA:15981]

Not placed at a step:
Other members. Genes: Bra027585 (M4EFM3), Bra033161 (M4EWH7), BRAPAZ1V2_A05P15240.2 (A0A3P5YSD4), BRAPAZ1V2_A03P07430.2 (A0A8D9DL48), BRAPAZ1V2_A03P72320.2 (A0A8D9GTA4)
